Organism: Digitaria exilis
Source: MapMan bin assignment (PLAZA 5.0)

Exocyst complex recruiting factor (6):
Dexi2A01G0027700, Dexi3B01G0004190, Dexi8A01G0004560, Dexi8B01G0004010, Dexi2B01G0026290, Dexi3A01G0004160

Regulatory protein (12):
Dexi2B01G0021870, Dexi2A01G0023210, Dexi6B01G0019140, Dexi1A01G0010820, Dexi5A01G0027490, Dexi5B01G0010140, Dexi5B01G0027700, Dexi2A01G0031810, Dexi1B01G0010170, Dexi5A01G0009840, Dexi6A01G0020100, Dexi2B01G0030660

Regulatory protein (1):
Dexi3A01G0015880

MapMan bin: Cytoskeleton organisation > microtubular network > microtubule dynamics > cortical microtubule organisation
Identifier: 20.1.5.4
Parent bin: Cytoskeleton organisation > microtubular network > microtubule dynamics
Child terms with annotated genes: Cytoskeleton organisation > microtubular network > microtubule dynamics > cortical microtubule organisation > Exocyst complex recruiting factor (VETH) (6); Cytoskeleton organisation > microtubular network > microtubule dynamics > cortical microtubule organisation > regulatory protein (CORD) (12); Cytoskeleton organisation > microtubular network > microtubule dynamics > cortical microtubule organisation > regulatory protein (IPGA) (1)
